Glutathione metabolism - Sutterella megalosphaeroides
KEGG pathway sutt00480
Organism: Sutterella megalosphaeroides (Prokaryotes > Bacteria > Betaproteobacteria > Sutterella)
Genes are placed on KEGG's reference pathway by orthology. The organism may not use every step.
Only part of this genome's gene assignments is listed here.
Class: Metabolism > Metabolism of other amino acids

Reactions:
  Glutathione => Cys-Gly + L-Glutamate. Glutathione + H2O <=> Cys-Gly + L-Glutamate (R00494, EC 3.4.19.13). Catalysed by gamma-glutamyltranspeptidase / glutathione hydrolase: SUTMEG_06500.
  Cys-Gly => Glycine + L-Cysteine. Cys-Gly + H2O <=> L-Cysteine + Glycine (R00899, EC 3.4.11.2). Catalysed by aminopeptidase N: pepN (SUTMEG_20670).
  Glutathione + L-Amino acid => (5-L-Glutamyl)-L-amino acid + Cys-Gly. Glutathione + L-Amino acid <=> Cys-Gly + (5-L-Glutamyl)-L-amino acid (R01262, EC 2.3.2.2). Catalysed by gamma-glutamyltranspeptidase / glutathione hydrolase: SUTMEG_06500.
  R-S-Glutathione => R-S-Cysteinylglycine + L-Glutamate. R-S-Glutathione + H2O <=> R-S-Cysteinylglycine + L-Glutamate (R03916, EC 2.3.2.2). Catalysed by gamma-glutamyltranspeptidase / glutathione hydrolase: SUTMEG_06500.
  R-S-Cysteinylglycine => S-Substituted L-cysteine + Glycine. R-S-Cysteinylglycine + H2O <=> S-Substituted L-cysteine + Glycine (R04951, EC 3.4.11.2). Catalysed by aminopeptidase N: pepN.
  L-Ornithine => Putrescine. L-Ornithine <=> Putrescine + CO2 (R00670, EC 4.1.1.17). Catalysed by ornithine decarboxylase: speF2_1 (SUTMEG_13460), speF2_2 (SUTMEG_15450).
